Other glycan degradation - Enterobacter roggenkampii DSM 16690
KEGG pathway ern00511
Organism: Enterobacter roggenkampii DSM 16690 (Prokaryotes > Bacteria > Enterobacteria > Enterobacter)
Genes are placed on KEGG's reference pathway by orthology. The organism may not use every step.
Class: Metabolism > Glycan biosynthesis and metabolism

Genes
  lacZ (BFV67_04825): beta-D-galactosidase [K01190; EC 3.2.1.23]
  BFV67_02425: beta-N-acetylhexosaminidase [K12373; EC 3.2.1.52]
  BFV67_10975: glycoside hydrolase [K01192; EC 3.2.1.25]
